Monobactam biosynthesis - Symmachiella dynata
KEGG pathway sdyn00261
Organism: Symmachiella dynata (Prokaryotes > Bacteria > Planctomycetota > Symmachiella)
The steps and any description are KEGG's general ones. This genome's genes are matched to them by orthology.
Class: Metabolism > Biosynthesis of other secondary metabolites

[Reactions]
L-Aspartate => 4-Phospho-L-aspartate. ATP + L-Aspartate <=> ADP + 4-Phospho-L-aspartate (R00480, EC 2.7.2.4). Catalysed by aspartate kinase: lysC (Mal52_28620).
Sulfate => Adenylyl sulfate. ATP + Sulfate <=> Diphosphate + Adenylyl sulfate (R00529, EC 2.7.7.4). Catalysed by sulfate adenylyltransferase: sat (Mal52_60740).
Pyruvate + L-Aspartate 4-semialdehyde => (2S,4S)-4-Hydroxy-2,3,4,5-tetrahydrodipicolinate. L-Aspartate 4-semialdehyde + Pyruvate <=> (2S,4S)-4-Hydroxy-2,3,4,5-tetrahydrodipicolinate + H2O (R10147, EC 4.3.3.7). Catalysed by 4-hydroxy-tetrahydrodipicolinate synthase: Mal52_41720, dapA_2 (Mal52_59800).
(2S,4S)-4-Hydroxy-2,3,4,5-tetrahydrodipicolinate => 2,3,4,5-Tetrahydrodipicolinate. 2,3,4,5-Tetrahydrodipicolinate + NAD+ + H2O <=> (2S,4S)-4-Hydroxy-2,3,4,5-tetrahydrodipicolinate + NADH + H+ (R04198, EC 1.17.1.8). Catalysed by 4-hydroxy-tetrahydrodipicolinate reductase: dapB (Mal52_55900).
(2S,4S)-4-Hydroxy-2,3,4,5-tetrahydrodipicolinate => 2,3,4,5-Tetrahydrodipicolinate. 2,3,4,5-Tetrahydrodipicolinate + NADP+ + H2O <=> (2S,4S)-4-Hydroxy-2,3,4,5-tetrahydrodipicolinate + NADPH + H+ (R04199, EC 1.17.1.8). Catalysed by 4-hydroxy-tetrahydrodipicolinate reductase: dapB.

[Other genes on the map]
asd2 (Mal52_17610): aspartate-semialdehyde dehydrogenase [K00133; EC 1.2.1.11]
